# Secondary metabolism > terpenoids > terpene biosynthesis

Organism: Lotus japonicus
Source: MapMan bin assignment (MapMan store resource 543)

Secondary metabolism > terpenoids > terpene biosynthesis > isopentenyl phosphate kinase (1):
- lotjagi2g1v0299100

Secondary metabolism > terpenoids > terpene biosynthesis > mono-/sesquiterpene-/diterpene synthase (17):
lotjagi2g1v0279700, lotjagi3g1v0095100, lotjagi3g1v0099800, lotjagi3g1v0101800, lotjagi3g1v0103100, lotjagi3g1v0193400, lotjagi3g1v0223800, lotjagi3g1v0224000, lotjagi3g1v0224100, lotjagi3g1v0249900, lotjagi3g1v0334200, lotjagi3g1v0462800, lotjagi3g1v0546500, lotjagi4g1v0043400, lotjagi4g1v0046100, lotjagi5g1v0112300, lotjagi6g1v0344200

Secondary metabolism > terpenoids > terpene biosynthesis > triterpenoid synthase (9):
- lotjagi3g1v0338300
- lotjagi3g1v0537800
- lotjagi3g1v0340000
- lotjagi3g1v0537500
- lotjagi2g1v0235000
- lotjagi2g1v0235100
- lotjagi3g1v0339100
- lotjagi2g1v0235400
- lotjagi2g1v0235200

Identifier: 9.1.4
Parent bin: Secondary metabolism > terpenoids
Child terms with annotated genes: Secondary metabolism > terpenoids > terpene biosynthesis > isopentenyl phosphate kinase (1); Secondary metabolism > terpenoids > terpene biosynthesis > mono-/sesquiterpene-/diterpene synthase (17); Secondary metabolism > terpenoids > terpene biosynthesis > triterpenoid synthase (9)
